One subsystem of EMBL GEMs Actinomyces urinae Marseille P2225, a genome-scale metabolic model of Actinomyces urinae Marseille P2225: 7 reactions and 3 genes.
The model file names no subsystems; reactions are grouped by the subsystem or pathway that their identifiers have in BiGG, VMH, KEGG or MetaCyc, so a group may be only a fragment of its pathway.

reaction | equation | compartment | EC | gene rule | PMID
4 hydroxyphenylacetate 3 monooxygenase FADH2 | FADH2 + O2 + 4-Hydroxyphenylacetate → FAD + H2O + 3-4-Dihydroxyphenylacetate | cytosol | 1.14.14.9 | - | -
3 4 dihydroxyphenylacetate 2 3 dioxygenase | O2 + 3-4-Dihydroxyphenylacetate → H+ + 2-Hydroxy-5-carboxymethylmuconate-Semialdehyde | cytosol | 1.13.11.15 | - | -
4 carboxy 2 hydroxymuconate 6 semialdehyde dehydrogenase | H2O + NAD+ + 2-Hydroxy-5-carboxymethylmuconate-Semialdehyde → 2 H+ + NADH + 5-Carboxymethyl-2-hydroxymuconate | cytosol | 1.2.1.60 | WP_083431766.1 | -
5 carboxymethyl 2 hydroxymuconate delta isomerase | 5-Carboxymethyl-2-hydroxymuconate → 5-Carboxy-2-oxohept-3-enedioate | cytosol | 5.3.3.10 | - | -
5 carboxy 2 oxohept 3 enedioate decarboxylation | H+ + 5-Carboxy-2-oxohept-3-enedioate → CO2 + 2-Hydroxyhepta-2-4-dienedioate | cytosol | - | WP_072340301.1 | -
2hh24dd hydratase | H2O + 2-Hydroxyhepta-2-4-dienedioate → 4-Hydroxy-2-ketopimelate | cytosol | - | - | -
4h2kpi Lyase | 4-Hydroxy-2-ketopimelate → Pyruvate + Succinic semialdehyde | cytosol | 4.1.2.52 | WP_072341807.1 | -

Genes: WP_072341807.1, WP_083431766.1, WP_072340301.1

Subsystem: 4 hydroxyphenylacetate catabolism